Murein Recycling in Saccharopolyspora jiangxiensis CGMCC 4 3529
Subsystem of EMBL GEMs Saccharopolyspora jiangxiensis CGMCC 4 3529, a genome-scale metabolic model of Saccharopolyspora jiangxiensis CGMCC 4 3529. It holds 15 reactions and 11 genes.
The model file names no subsystems; reactions are grouped by the subsystem or pathway that their identifiers have in BiGG, VMH, KEGG or MetaCyc, so a group may be only a fragment of its pathway.

1. D-alanine-D-alanine dipeptidase (ALAALAD), EC 3.4.13.22
   D-Alanyl-D-alanine + H2O → 2 D-Alanine  (cytosol)
   Genes: WP_093347273.1 or WP_093352931.1

2. Murein D,D-endopeptidase (murein4px4p) (periplasm) (MDDEP1pp)
   H2O + Two disacharide linked murein units, tetrapeptide corsslinked tetrapeptide (A2pm->D-ala) (middle of chain) → Two linked disacharide tetrapeptide murein units (uncrosslinked, middle of chain)  (periplasm)
   Genes: WP_093345204.1

3. Murein D,D-endopeptidase (murein5px4p) (periplasm) (MDDEP3pp)
   H2O + Two disacharide linked murein units, pentapeptide crosslinked tetrapeptide (A2pm->D-ala) (middle of chain) → Two linked disacharide pentapeptide and tetrapeptide murein units (uncrosslinked, middle of chain)  (periplasm)
   Genes: WP_093345204.1

4. Murein L,D-endopeptidase (murein5px3p) (periplasm) (MLDEP2pp)
   H2O + Two disacharide linked murein units, pentapeptide corsslinked tripeptide (A2pm->A2pm) (middle of chain) → Two linked disacharide pentapeptide and tripeptide murein units (uncrosslinked, middle of chain)  (periplasm)
   Genes: WP_093349130.1 or WP_093349132.1 or WP_093350998.1 or WP_093352496.1 or WP_093356882.1

5. Murein lytic transglycosylase (murein4p3p) (periplasm) (MLTGY2pp)
   Two linked disacharide tetrapeptide and tripeptide murein units (uncrosslinked, middle of chain) → N-Acetyl-D-glucosamine(anhydrous)N-Acetylmuramyl-tripeptide + N-Acetyl-D-glucosamine(anhydrous)N-Acetylmuramyl-tetrapeptide  (periplasm)

6. N-Acetyl-D-glucosamine(anhydrous)N-Acetylmuramyl-tripeptide amidase (periplasm) (AGM3PApp)
   N-Acetyl-D-glucosamine(anhydrous)N-Acetylmuramyl-tripeptide + H2O → L-alanine-D-glutamate-meso-2,6-diaminoheptanedioate + N-Acetyl-D-glucosamine(anhydrous)N-Acetylmuramic acid  (periplasm)
   Genes: WP_093356262.1

7. GlcNAc-anhMurNAc tripeptide transport in via proton symport (periplasm) (AGM3Pt2pp)
   N-Acetyl-D-glucosamine(anhydrous)N-Acetylmuramyl-tripeptide [periplasm] + H+ [periplasm] → N-Acetyl-D-glucosamine(anhydrous)N-Acetylmuramyl-tripeptide [cytosol] + H+ [cytosol]

8. N-Acetyl-D-glucosamine(anhydrous)N-Acetylmuramyl-tripeptide amidase (AGM3PA)
   N-Acetyl-D-glucosamine(anhydrous)N-Acetylmuramyl-tripeptide + H2O → L-alanine-D-glutamate-meso-2,6-diaminoheptanedioate + N-Acetyl-D-glucosamine(anhydrous)N-Acetylmuramic acid  (cytosol)
   Genes: WP_093356262.1

9. UDP-N-acetylmuramate:L-alanyl-gamma-D-glutamyl-meso-diaminopimelate ligase (UM3PL)
   L-alanine-D-glutamate-meso-2,6-diaminoheptanedioate + ATP + UDP-N-acetylmuramate → ADP + H+ + Phosphate + UDP-N-acetylmuramoyl-L-alanyl-D-gamma-glutamyl-meso-2,6-diaminopimelate  (cytosol)

10. N-Acetyl-D-glucosamine(anhydrous)N-Acetylmuramyl beta -1,4-N-acetylglucosaminidase (AGMH)
   N-Acetyl-D-glucosamine(anhydrous)N-Acetylmuramic acid + H2O → N-Acetyl-D-glucosamine + 1,6-anhydrous-N-Acetylmuramate  (cytosol)

11. N-acetylglucosamine kinase (ACGAMK), EC 2.7.1.59
   N-Acetyl-D-glucosamine + ATP → N-Acetyl-D-glucosamine 6-phosphate + ADP + H+  (cytosol)

12. 1,6-anhydrous-N-Acetylmuramate kinase (ANHMK)
   1,6-anhydrous-N-Acetylmuramate + ATP + H2O → N-acetylmuramate 6-phosphate + ADP + H+  (cytosol)
   Genes: WP_093344495.1

13. GlcNAc-anhMurNAc tetrapeptide transport in via proton symport (periplasm) (AGM4Pt2pp)
   N-Acetyl-D-glucosamine(anhydrous)N-Acetylmuramyl-tetrapeptide [periplasm] + H+ [periplasm] → N-Acetyl-D-glucosamine(anhydrous)N-Acetylmuramyl-tetrapeptide [cytosol] + H+ [cytosol]

14. N-Acetyl-D-glucosamine(anhydrous)N-Acetylmuramyl-tetrapeptide L,D-carboxypeptidase (AGM4PCP)
   N-Acetyl-D-glucosamine(anhydrous)N-Acetylmuramyl-tetrapeptide + H2O → D-Alanine + N-Acetyl-D-glucosamine(anhydrous)N-Acetylmuramyl-tripeptide  (cytosol)
   Genes: WP_093348321.1

15. Murein lytic transglycosylase (murein3p3p) (periplasm) (MLTGY3pp)
   Two linked disacharide tripeptide murein units (uncrosslinked, middle of chain) → 2 N-Acetyl-D-glucosamine(anhydrous)N-Acetylmuramyl-tripeptide  (periplasm)

Genes: WP_093356262.1, WP_093348321.1, WP_093347273.1, WP_093352931.1, WP_093344495.1, WP_093345204.1, WP_093349130.1, WP_093349132.1, WP_093350998.1, WP_093352496.1, WP_093356882.1